# Ascorbate and aldarate metabolism - Mixta gaviniae
KEGG pathway pgz00053
Organism: Mixta gaviniae (Prokaryotes > Bacteria > Enterobacteria > Mixta)
Genes are placed on KEGG's reference pathway by orthology. The organism may not use every step.
Class: Metabolism > Carbohydrate metabolism

## UDP-GlcA/GalA biosynthesis, UDP-Glc => UDP-GlcA => UDP-GalA (module M00999, complete in this genome)
(1) UDP-glucose => UDP-glucuronate. UDP-glucose + H2O + 2 NAD+ <=> UDP-glucuronate + 2 NADH + 2 H+ (R00286, EC 1.1.1.22). Catalysed by UDPglucose 6-dehydrogenase: C2E15_11465.
(2) UDP-glucuronate <=> UDP-D-galacturonate (R01385, EC 5.1.3.6). Catalysed by UDP-glucuronate 4-epimerase: C2E15_11460.

## Further reactions
  Ascorbate => L-Ascorbate 6-phosphate. Protein N(pi)-phospho-L-histidine + Ascorbate <=> Protein histidine + L-Ascorbate 6-phosphate (R07671, EC 2.7.1.194). Catalysed by ascorbate PTS system EIIA or EIIAB component: C2E15_14540; ascorbate PTS system EIIB component: C2E15_14535; ascorbate PTS system EIIC component: C2E15_14530.
  L-Ribulose 5-phosphate <=> D-Xylulose 5-phosphate (R05850, EC 5.1.3.4). Catalysed by L-ribulose-5-phosphate 4-epimerase: araD (C2E15_11225).
  D-Glucarate <=> 5-Dehydro-4-deoxy-D-glucarate. D-Glucarate <=> 5-Dehydro-4-deoxy-D-glucarate + H2O (R02752, EC 4.2.1.40). Catalysed by glucarate dehydratase: gudD (C2E15_16875).
  5-Dehydro-4-deoxy-D-glucarate <=> 2-Hydroxy-3-oxopropanoate + Pyruvate. 5-Dehydro-4-deoxy-D-glucarate <=> Pyruvate + 2-Hydroxy-3-oxopropanoate (R02754, EC 4.1.2.20). Catalysed by 2-dehydro-3-deoxyglucarate aldolase: C2E15_16870.
  2-Hydroxy-3-oxopropanoate + Pyruvate <=> 2-Dehydro-3-deoxy-D-glucarate (R03277, EC 4.1.2.20). Catalysed by 2-dehydro-3-deoxyglucarate aldolase: C2E15_16870.
  D-Glucarate <=> 2-Dehydro-3-deoxy-D-glucarate. D-Glucarate <=> 2-Dehydro-3-deoxy-D-glucarate + H2O (R08056, EC 4.2.1.40). Catalysed by glucarate dehydratase: gudD.
  D-Galactarate <=> 5-Dehydro-4-deoxy-D-glucarate. D-Galactarate <=> 5-Dehydro-4-deoxy-D-glucarate + H2O (R05608, EC 4.2.1.42). Catalysed by galactarate dehydratase: garD (C2E15_16890).
  3-Dehydro-L-gulonate => 3-Dehydro-L-gulonate 6-phosphate. 3-Dehydro-L-gulonate + ATP <=> 3-Dehydro-L-gulonate 6-phosphate + ADP (R07127, EC 2.7.1.53). Catalysed by L-xylulokinase: C2E15_03395.

## Modules complete in this genome
  UDP-GlcA/GalA biosynthesis, UDP-Glc => UDP-GlcA => UDP-GalA (M00999)
